L-isoleucine biosynthesis in Haladaptatus litoreus

Class: Amino-acid biosynthesis. Proteins placed by automatic annotation (unreviewed entries).

Sub-pathway: L-isoleucine from 2-oxobutanoate
Step 1 of 4: acetolactate synthase (EC 2.2.1.6). Genes: SAMN05421858_0671 (A0A1N6WC96)
  2 pyruvate + H(+) = (2S)-2-acetolactate + CO2 [RHEA:25249]
Step 2 of 4: ketol-acid reductoisomerase (NADP(+)) (EC 1.1.1.86); ketol-acid reductoisomerase [NAD(P)(+)] (EC 1.1.1.383); ketol-acid reductoisomerase (NAD(+)) (EC 1.1.1.382). Genes: ilvC (SAMN05421858_0673, A0A1N6WCT0)
  (2R)-2,3-dihydroxy-3-methylbutanoate + NADP(+) = (2S)-2-acetolactate + NADPH + H(+) [RHEA:22068]
  (2R,3R)-2,3-dihydroxy-3-methylpentanoate + NADP(+) = (S)-2-ethyl-2-hydroxy-3-oxobutanoate + NADPH + H(+) [RHEA:13493]
  (2R)-2,3-dihydroxy-3-methylbutanoate + NAD(+) = (2S)-2-acetolactate + NADH + H(+) [RHEA:30627]
Step 3 of 4: dihydroxy-acid dehydratase (EC 4.2.1.9). Genes: ilvD (SAMN05421858_0685, A0A1N6WDR5)
  (2R)-2,3-dihydroxy-3-methylbutanoate = 3-methyl-2-oxobutanoate + H2O [RHEA:24809]
  (2R,3R)-2,3-dihydroxy-3-methylpentanoate = (S)-3-methyl-2-oxopentanoate + H2O [RHEA:27694]
Step 4 of 4: branched-chain-amino-acid transaminase (EC 2.6.1.42). Genes: ilvE (SAMN05421858_2773, A0A1N7BV90)
  L-isoleucine + 2-oxoglutarate = (S)-3-methyl-2-oxopentanoate + L-glutamate [RHEA:24801]
  L-valine + 2-oxoglutarate = 3-methyl-2-oxobutanoate + L-glutamate [RHEA:24813]
  L-leucine + 2-oxoglutarate = 4-methyl-2-oxopentanoate + L-glutamate [RHEA:18321]

Not placed at a step:
Other members. Genes: SAMN05421858_0672 (A0A1N6WCN9), SAMN05421858_2940 (A0A1N7C3Z2)
